Pathway: Phenylalanine metabolism - Paenibacillus naphthalenovorans
KEGG pathway pnp00360
Organism: Paenibacillus naphthalenovorans (Prokaryotes > Bacteria > Bacilli > Paenibacillus)
Projected from a reference pathway through KEGG orthologs, so not all of it need apply to this organism.
Class: Metabolism > Amino acid metabolism

[Reactions]
- Phenylacetyl-CoA => 2-(1,2-Epoxy-1,2-dihydrophenyl)acetyl-CoA. Phenylacetyl-CoA + Oxygen + NADPH + H+ <=> 2-(1,2-Epoxy-1,2-dihydrophenyl)acetyl-CoA + H2O + NADP+ (R09838, EC 1.14.13.149). Catalysed by ring-1,2-phenylacetyl-CoA epoxidase subunit PaaA: IJ22_33250.
- Phenethylamine <=> Phenylacetaldehyde. Phenethylamine + Oxygen + H2O <=> Phenylacetaldehyde + Ammonia + Hydrogen peroxide (R02613, EC 1.4.3.21). Catalysed by primary-amine oxidase: IJ22_08160.

[Other genes on the map]
- IJ22_15900: phenylacetate-coenzyme
- IJ22_51830: phenylacetate-coenzyme
- IJ22_51890: subunit
- IJ22_51900: phenylacetic acid degradation protein
- IJ22_51910: subunit
